One subsystem of EMBL GEMs Clostridium chromiireducens DSM 23318, a genome-scale metabolic model of Clostridium chromiireducens DSM 23318: 4 reactions and 6 genes.
The model file names no subsystems; reactions are grouped by the subsystem or pathway that their identifiers have in BiGG, VMH, KEGG or MetaCyc, so a group may be only a fragment of its pathway.

reaction | equation | compartment | EC | gene rule | PMID
Malic enzyme (NAD) | L-Malate + NAD+ → CO2 + NADH + Pyruvate | cytosol | 1.1.1.39 | WP_079440819.1 | -
Malic enzyme (NADP) | L-Malate + NADP+ → CO2 + NADPH + Pyruvate | cytosol | 1.1.1.40 | WP_079440819.1 or WP_079440928.1 | -
Inorganic diphosphatase | H2O + Diphosphate → H+ + 2 Phosphate | cytosol | 3.6.1.1 | WP_079438715.1 or WP_079439685.1 or WP_079440525.1 or WP_079442101.1 | -
Inorganic triphosphatase | H2O + Inorganic triphosphate → H+ + Phosphate + Diphosphate | cytosol | 3.6.1.25 | WP_079439685.1 or WP_079442101.1 | -

Subsystem: Anaplerotic Reactions